A KEGG organism pathway
Organism: Intestinibacillus sp. NTUH-41-i26 (Prokaryotes > Bacteria > Clostridia > Intestinibacillus)
Projected from a reference pathway through KEGG orthologs, so not all of it need apply to this organism.

## Reaction sequence 1 (genes listed for only part of it)
1. GTP => 2,5-Diamino-6-(5-phospho-D-ribosylamino)pyrimidin-4(3H)-one. GTP + 4 H2O <=> Formate + 2,5-Diamino-6-(5-phospho-D-ribosylamino)pyrimidin-4(3H)-one + 2 Orthophosphate (R00425, EC 3.5.4.25). Catalysed by 3,4-dihydroxy 2-butanone 4-phosphate synthase / GTP cyclohydrolase II: RX717_04740.
2. 2,5-Diamino-6-(5-phospho-D-ribosylamino)pyrimidin-4(3H)-one => 5-Amino-6-(5'-phosphoribosylamino)uracil. 2,5-Diamino-6-(5-phospho-D-ribosylamino)pyrimidin-4(3H)-one + H2O <=> 5-Amino-6-(5'-phosphoribosylamino)uracil + Ammonia (R03459, EC 3.5.4.26). Catalysed by diaminohydroxyphosphoribosylaminopyrimidine deaminase / 5-amino-6-(5-phosphoribosylamino)uracil reductase: ribD (RX717_04730).
3. 5-Amino-6-(5'-phosphoribosylamino)uracil => 5-Amino-6-(5'-phospho-D-ribitylamino)uracil. 5-Amino-6-(5'-phospho-D-ribitylamino)uracil + NADP+ <=> 5-Amino-6-(5'-phosphoribosylamino)uracil + NADPH + H+ (R03458, EC 1.1.1.193). Catalysed by diaminohydroxyphosphoribosylaminopyrimidine deaminase / 5-amino-6-(5-phosphoribosylamino)uracil reductase: ribD.
4. 5-Amino-6-(5'-phospho-D-ribitylamino)uracil => 5-Amino-6-(1-D-ribitylamino)uracil. Reaction R07280. No gene is listed for this step.
5. New starting compound: D-Ribulose 5-phosphate => L-3,4-Dihydroxybutan-2-one 4-phosphate. D-Ribulose 5-phosphate <=> L-3,4-Dihydroxybutan-2-one 4-phosphate + Formate (R07281, EC 4.1.99.12). Catalysed by 3,4-dihydroxy 2-butanone 4-phosphate synthase / GTP cyclohydrolase II: RX717_04740.
6. 5-Amino-6-(1-D-ribitylamino)uracil + L-3,4-Dihydroxybutan-2-one 4-phosphate => 6,7-Dimethyl-8-(D-ribityl)lumazine. 5-Amino-6-(1-D-ribitylamino)uracil + L-3,4-Dihydroxybutan-2-one 4-phosphate <=> 6,7-Dimethyl-8-(D-ribityl)lumazine + 2 H2O + Orthophosphate (R04457, EC 2.5.1.78). Catalysed by 6,7-dimethyl-8-ribityllumazine synthase: ribE (RX717_04745).
7. 6,7-Dimethyl-8-(D-ribityl)lumazine => Riboflavin. 2 6,7-Dimethyl-8-(D-ribityl)lumazine <=> Riboflavin + 5-Amino-6-(1-D-ribitylamino)uracil (R00066, EC 2.5.1.9). Catalysed by riboflavin synthase: RX717_04735.
8. Riboflavin => FMN. ATP + Riboflavin <=> ADP + FMN (R00549, EC 2.7.1.26). Catalysed by riboflavin kinase / FMN adenylyltransferase: ribF (RX717_13355).
9. FMN => FAD. ATP + FMN <=> Diphosphate + FAD (R00161, EC 2.7.7.2). Catalysed by riboflavin kinase / FMN adenylyltransferase: ribF.

## Further reactions
  Dimethylallyl diphosphate => Dimethylallyl phosphate. Dimethylallyl diphosphate + H2O <=> Dimethylallyl phosphate + Orthophosphate (R12896, EC 3.6.1.-). Catalysed by ADP-ribose diphosphatase: RX717_14730.
  Prenol => Dimethylallyl phosphate. Prenol + ATP <=> Dimethylallyl phosphate + ADP (R12897, EC 2.7.1.-). Catalysed by hydroxyethylthiazole kinase: thiM (RX717_08315).

This pathway is Riboflavin metabolism - Intestinibacillus sp. NTUH-41-i26.
KEGG pathway int00740
Class: Metabolism > Metabolism of cofactors and vitamins
